Carbohydrate-active enzymes of one genome, by CAZy family (locus or protein name [GenBank protein]).
Glycoside Hydrolases (GH) in 72 proteins; GlycosylTransferases (GT) in 41 proteins; Carbohydrate Esterases (CE) in 7 proteins; Auxiliary Activitys (AA) in 1 proteins; Carbohydrate-Binding Modules (CBM) in 14 proteins

GH1
  ABHM55_00225 [XBE30405.1]
  ABHM55_16650 [XBE29426.1]
  ABHM55_17385 (BglA) [XBE29564.1]
  ABHM55_06660 [XBE31599.1]
  ABHM55_15465 [XBE29208.1]
GH2
  ABHM55_04850 [XBE31266.1]
GH3
  ABHM55_08945 [XBE32032.1]
  ABHM55_13795 [XBE28894.1]
  ABHM55_14155 (BglX) [XBE28964.1]
  ABHM55_08300 (NagZ) [XBE32440.1]
GH4
  ABHM55_00100 [XBE30382.1]
  ABHM55_15690 [XBE29252.1]
  ABHM55_08725 [XBE31991.1]
GH5
  ABHM55_02500 [XBE30820.1]
GH8
  ABHM55_20465 [XBE32522.1]
  ABHM55_20425 (BcsZ) [XBE32521.1]
GH13
  ABHM55_00695 [XBE30494.1]
  ABHM55_10420 [XBE32310.1]
  ABHM55_02295 (TreC) [XBE30783.1]
  ABHM55_13305 (AmyA) [XBE28808.1]
  ABHM55_11610 [XBE28492.1]
  ABHM55_20605 [XBE30164.1]
  ABHM55_10845 (TreY) [XBE32392.1]
GH18
  ABHM55_08565 [XBE31959.1]
GH18+CBM5+CBM5
  ABHM55_07015 [XBE31668.1]
GH19+CBM73
  ABHM55_07025 [XBE31670.1]
GH20
  ABHM55_02315 [XBE30786.1]
GH23
  ABHM55_03035 (SltY) [XBE30921.1]
  ABHM55_12535 (EmtA) [XBE28664.1]
  ABHM55_07020 (IagB) [XBE31669.1]
  ABHM55_15825 (MltF) [XBE29279.1]
  ABHM55_17735 (MltC) [XBE32502.1]
GH23+CBM50+CBM50
  ABHM55_04100 (MltD) [XBE31123.1]
GH24
  ABHM55_18280 [XBE29731.1]
  ABHM55_03610 [XBE31033.1]
  ABHM55_11455 [XBE28464.1]
  ABHM55_20360 (fragment) [XBE30124.1]
GH31
  ABHM55_00350 (YicI) [XBE30427.1]
  ABHM55_06685 [XBE31604.1]
  ABHM55_21365 [XBE30300.1]
GH32
  ABHM55_14045 [XBE28943.1]
  ABHM55_10925 [XBE28368.1]
GH36
  ABHM55_21240 [XBE30275.1]
  ABHM55_18630 [XBE29797.1]
GH37
  ABHM55_20345 [XBE30121.1]
  ABHM55_12515 [XBE28660.1]
GH38
  ABHM55_06195 (MngB) [XBE31514.1]
  ABHM55_02275 [XBE30779.1]
GH43
  ABHM55_03540 [XBE31019.1]
GH43+CBM91
  ABHM55_02395 [XBE30800.1]
GH65
  ABHM55_11575 [XBE32460.1]
GH73
  ABHM55_00700 [XBE30495.1]
  ABHM55_08135 (FlgJ) [XBE31877.1]
GH77
  ABHM55_19995 (MalQ) [XBE30053.1]
GH88
  ABHM55_07635 [XBE31786.1]
GH102
  ABHM55_17055 (MltA) [XBE29504.1]
GH103
  ABHM55_16570 (MltB) [XBE29410.1]
GH104
  ABHM55_21740 [XBE32602.1]
GH105
  ABHM55_12965 [XBE32468.1]
GH127
  ABHM55_00675 [XBE30490.1]
GH130
  ABHM55_20600 [XBE30163.1]
GH154
  ABHM55_07625 [XBE31784.1]
GH186
  ABHM55_10485 [XBE32323.1]
  ABHM55_07980 (MdoG) [XBE31847.1]
GHnc
  ABHM55_00130 [XBE30387.1]
  ABHM55_08250 (YceG) [XBE31900.1]
GT2
  ABHM55_00460 [XBE30448.1]
  ABHM55_07985 (MdoH) [XBE31848.1]
  ABHM55_20120 (ArnC) [XBE32519.1]
  ABHM55_13825 [XBE28900.1]
  ABHM55_13800 [XBE28895.1]
  ABHM55_17835 (PgaC) [XBE29647.1]
  ABHM55_00545 [XBE30465.1]
  ABHM55_13895 (WcaE) [XBE28914.1]
  ABHM55_13810 [XBE28897.1]
  ABHM55_00470 [XBE30450.1]
  ABHM55_13915 (WcaA) [XBE28918.1]
  ABHM55_20435 (BcsA) [XBE30137.1]
GT4
  ABHM55_13870 (WcaI) [XBE28909.1]
  ABHM55_13840 (WcaL) [XBE28903.1]
  ABHM55_00480 [XBE30452.1]
  ABHM55_00475 [XBE30451.1]
GT5
  ABHM55_20035 (GlgA) [XBE30061.1]
GT9
  ABHM55_00540 [XBE30464.1]
  ABHM55_00510 (RfaC) [XBE30458.1]
  ABHM55_00485 (RfaQ) [XBE30453.1]
  ABHM55_00515 (RfaF) [XBE30459.1]
GT19
  ABHM55_03950 (LpxB) [XBE31099.1]
GT20
  ABHM55_13110 (OtsA) [XBE28773.1]
GT26
  ABHM55_20795 (WecG) [XBE30196.1]
GT28
  ABHM55_03440 (MurG) [XBE30999.1]
GT30
  ABHM55_00465 (WaaA) [XBE30449.1]
GT35
  ABHM55_20000 (MalP) [XBE30054.1]
  ABHM55_20030 (GlgP) [XBE30060.1]
GT51
  ABHM55_19900 (MrcA) [XBE30034.1]
  ABHM55_03770 (MrcB) [XBE31063.1]
  ABHM55_18950 (MtgA) [XBE29855.1]
  ABHM55_15675 (PbpC) [XBE29249.1]
GT56
  ABHM55_20805 [XBE30198.1]
GT73
  ABHM55_00500 [XBE30456.1]
GT83
  ABHM55_20105 (ArnT) [XBE30074.1]
GT119
  ABHM55_05850 (MrdB) [XBE31455.1]
  ABHM55_03435 (FtsW) [XBE30998.1]
GT120
  ABHM55_20800 (WzyE) [XBE30197.1]
GT121
  ABHM55_00495 [XBE30455.1]
GT122
  ABHM55_13805 [XBE28896.1]
GTnc
  ABHM55_13905 (WcaC) [XBE28916.1]
CE4
  ABHM55_07690 (PuuE) [XBE32436.1]
CE4+GH153
  ABHM55_17830 (PgaB) [XBE29646.1]
CE8
  ABHM55_06375 [XBE31544.1]
CE9
  ABHM55_18605 (NagA) [XBE29792.1]
  ABHM55_06000 (NagA) [XBE31477.1]
CE11
  ABHM55_03470 (LpxC) [XBE31005.1]
CEnc
  ABHM55_08730 (ChbG) [XBE31992.1]
AA10+CBM73
  ABHM55_02320 (GbpA) [XBE30787.1]
CBM34+GH13
  ABHM55_04530 (MalZ) [XBE31203.1]
CBM48+GH13
  ABHM55_10840 (GlgX) [XBE32391.1]
  ABHM55_10850 (TreZ) [XBE32393.1]
  ABHM55_20045 (GlgX) [XBE30063.1]
  ABHM55_20050 (GlgB) [XBE30064.1]
CBM50
  ABHM55_12870 (MepM) [XBE28728.1]
  ABHM55_17975 (LysM) [XBE29675.1]
  ABHM55_16815 (NlpD) [XBE29457.1]
  ABHM55_17320 (ActS) [XBE29552.1]

The entry described above is Enterobacter kobei 2024CK-00368.